Organism: Tumebacillus avium. Proteins placed by automatic annotation (unreviewed entries).

Member: glucose-6-phosphate isomerase (EC 5.3.1.9). Genes: pgi (CBW65_04340, A0A1Y0IJW0), pgi (CBW65_09300, A0A1Y0IMD4)
  alpha-D-glucose 6-phosphate = beta-D-fructose 6-phosphate [RHEA:11816]
Member: triose-phosphate isomerase (EC 5.3.1.1). Genes: tpiA (CBW65_10975, A0A1Y0ILR7)
  D-glyceraldehyde 3-phosphate = dihydroxyacetone phosphate [RHEA:18585]
Member: phosphoenolpyruvate carboxykinase (ATP) (EC 4.1.1.49). Genes: pckA (CBW65_14460, A0A1Y0IQF7)
  oxaloacetate + ATP = phosphoenolpyruvate + ADP + CO2 [RHEA:18617]
Member: L-serine ammonia-lyase (EC 4.3.1.17). Genes: CBW65_16530 (A0A1Y0IQ32)
  L-serine = pyruvate + NH4(+) [RHEA:19169]

Pathway: gluconeogenesis (carbohydrate biosynthesis) in Tumebacillus avium.
